22 > 5 > 6 > 5
Solanum tuberosum, MapMan bin assignment (Mercator4 v7, UniTato)

Identifier: 22.5.6.5
Parent bin: Vesicle trafficking > clathrin coated vesicle machinery > accessory factor activities

Genes assigned to this bin (1):
- Soltu.DM.07G003220
